A KEGG organism pathway
Organism: Burkholderia savannae (Prokaryotes > Bacteria > Betaproteobacteria > Burkholderia)
Genes are placed on KEGG's reference pathway by orthology. The organism may not use every step.

Reaction sequence 1:
1. Anthranilate => Catechol. Anthranilate + Oxygen + NADH + H+ <=> Catechol + Ammonia + CO2 + NAD+ (R00823, EC 1.14.12.1). Catalysed by anthranilate 1,2-dioxygenase large subunit: WS86_28590; anthranilate 1,2-dioxygenase small subunit: WS86_28585; anthranilate 1,2-dioxygenase ferredoxin component: WS86_28580; anthranilate 1,2-dioxygenase ferredoxin reductase component: WS86_28575. Alternatively: Anthranilate + Oxygen + NADPH + H+ <=> Catechol + Ammonia + CO2 + NADP+ (R00825, EC 1.14.12.1). Catalysed by anthranilate 1,2-dioxygenase large subunit: WS86_28590; anthranilate 1,2-dioxygenase small subunit: WS86_28585; anthranilate 1,2-dioxygenase ferredoxin component: WS86_28580; anthranilate 1,2-dioxygenase ferredoxin reductase component: WS86_28575.

Further reactions:
* Anthranilate => Anthraniloyl-CoA. ATP + Anthranilate + CoA <=> AMP + Diphosphate + Anthraniloyl-CoA (R00982, EC 6.2.1.32). Catalysed by 2-aminobenzoate-CoA ligase: WS86_21080.
* Benzoyl phosphate => Benzoate. Benzoyl phosphate + H2O <=> Benzoate + Orthophosphate (R01421, EC 3.6.1.7). Catalysed by acylphosphatase: WS86_19540.
* 4-Hydroxybenzaldehyde => 4-Hydroxybenzoate. 4-Hydroxybenzaldehyde + NAD+ + H2O <=> 4-Hydroxybenzoate + NADH + H+ (R01293, EC 1.2.1.28). Catalysed by benzaldehyde dehydrogenase (NAD): WS86_14755.
* 4-Hydroxyphenylglyoxylate => 4-Hydroxybenzaldehyde. 4-Hydroxyphenylglyoxylate <=> 4-Hydroxybenzaldehyde + CO2 (R02672, EC 4.1.1.7). Catalysed by benzoylformate decarboxylase: WS86_14760.
* alpha-Oxo-benzeneacetic acid => Benzaldehyde. alpha-Oxo-benzeneacetic acid <=> Benzaldehyde + CO2 (R01764, EC 4.1.1.7). Catalysed by benzoylformate decarboxylase: WS86_14760.
* Benzaldehyde => Benzoate. Benzaldehyde + NAD+ + H2O <=> Benzoate + NADH + H+ (R01419, EC 1.2.1.28). Catalysed by benzaldehyde dehydrogenase (NAD): WS86_14755.
* Phenol => 4-Hydroxybenzoate. 4-Hydroxybenzoate <=> Phenol + CO2 (R01238, EC 4.1.1.61). Catalysed by flavin prenyltransferase: WS86_02805.
* Crotonoyl-CoA => (S)-3-Hydroxybutanoyl-CoA. (S)-3-Hydroxybutanoyl-CoA <=> Crotonoyl-CoA + H2O (R03026, EC 4.2.1.17). Catalysed by enoyl-CoA hydratase: WS86_03000.
* Thiobenzamide => Thiobenzamide S-oxide. Thiobenzamide + Oxygen + NADPH + H+ <=> Thiobenzamide S-oxide + NADP+ + H2O (R07836, EC 1.14.13.-). Catalysed by monooxygenase: WS86_29045.
* Thiobenzamide S-oxide => Thiobenzamide S,S-dioxide. Thiobenzamide S-oxide + NADPH + H+ + Oxygen <=> Thiobenzamide S,S-dioxide + NADP+ + H2O (R07837, EC 1.14.13.-). Catalysed by monooxygenase: WS86_29045.
* Benzamide => Benzoate. Benzamide + H2O <=> Benzoate + Ammonia (R05590, EC 3.5.1.4). Catalysed by amidase: WS86_12910, WS86_18870, WS86_23310, WS86_23975, WS86_01555.

The pathway described above: Aminobenzoate degradation - Burkholderia savannae
KEGG pathway bsav00627
Class: Metabolism > Xenobiotics biodegradation and metabolism

Modules complete in this genome:
* Anthranilate degradation, anthranilate => catechol (M00637)
